One subsystem of Psolitum (Penicillium-GEMs), a genome-scale metabolic model of Penicillium solitum: 3 reactions and 4 genes.
The model file names no subsystems; reactions are grouped by the subsystem or pathway that their identifiers have in BiGG, VMH, KEGG or MetaCyc, so a group may be only a fragment of its pathway.

1. no name ENZRXN-17738
   H+ + aldehydo-D-galacturonate + NADH -> NAD+ + aldehydo-L-galactonate  (CCO-CYTOSOL)
   Genes: PENSP10T00000010193

2. no name RXN-7971
   D-arabitol + NADP+ <-> H+ + NADPH + D-xylulose  (CCO-CYTOSOL)
   Genes: PENSP10T00000004208 or PENSP10T00000006721 or PENSP10T00000011423

3. no name RXN-7972
   D-arabitol + NADP+ <-> H+ + D-ribulose + NADPH  (CCO-CYTOSOL)
   Genes: PENSP10T00000006721 or PENSP10T00000011423

Subsystem: Pentose and glucuronate interconversions